EMBL GEMs Streptomyces cattleya NRRL 8057 DSM 46488: Reactions with no subsystem
Organism: Streptomyces cattleya NRRL 8057 DSM 46488
23 reactions and 16 genes.

1. Arsenate reductase (thioredoxin) (ASR2), EC 1.20.4.4
   Arsenate + Reduced thioredoxin => Arsenite + H2O + Oxidized thioredoxin  (cytosol)
   Genes: WP_014143252.1

2. 4 carboxymuconolactone decarboxylase (CMLDC), EC 4.1.1.44
   4-Carboxymuconolactone => CO2 + H+ + 5-Oxo-4,5-dihydrofuran-2-acetate  (cytosol)
   Genes: WP_078590542.1

3. Cystathionine b synthase (CYSTS_2)
   L-Homocysteine + L-Serine => H2O + L Cystathionine  (cytosol)

4. Cystathionine g lyase (CYSTGL_1)
   H2O + L Cystathionine => 2-Oxobutanoate + L-Cysteine + Ammonium  (cytosol)
   Genes: WP_014143906.1

5. Cysteine lyase (nadph) (CYSLY3)
   L-Cysteine + H+ + NADPH => L-Alanine + Hydrogen sulfide + NADP+  (cytosol)
   Genes: WP_014146387.1

6. Biomass reaction (Growth)
   0.000215957 10-Formyltetrahydrofolate + 0.497466 L-Alanine + 0.000215957 S-Adenosyl-L-methionine + 0.286451 L-Arginine + 0.233442 L-Asparagine + 0.233442 L-Aspartate + 52.4155 ATP + 0.00504062 Calcium + 0.00504062 Chloride + 0.000557809 CoA + 9.68419e-05 Co2+ + 0.129292 CTP + 0.000686609 Cu2+ + 0.0886878 L-Cysteine + 0.0253397 DATP + 0.0261638 DCTP + 0.0261638 DGTP + 0.0253397 DTTP + 0.000215957 FAD + 0.00650293 Fe2+ + 0.00756142 Fe3+ + 0.254849 L-Glutamine + 0.254849 L-Glutamate + 0.59329 Glycine + 0.208303 GTP + 47.0666 H2O + 0.0917461 L-Histidine + 0.281354 L-Isoleucine + 0.189029 Potassium + 0.436303 L-Leucine + 0.332324 L-Lysine + 0.148832 L-Methionine + 0.00840103 Magnesium + 0.000215957 5,10-Methylenetetrahydrofolate + 0.000669178 Mn2+ + 9.68419e-05 Menaquinol 8 + 0.00177318 NAD+ + 0.000432883 NADP+ + 0.179414 L-Phenylalanine + 0.214074 L-Proline + 0.000215957 Pyridoxal 5'-phosphate + 0.000215957 Riboflavin + 0.208977 L-Serine + 0.004201 Sulfate + 0.000215957 5,6,7,8-Tetrahydrofolate + 0.000215957 Thiamine diphosphate + 0.245675 L-Threonine + 0.0550478 L-Tryptophan + 0.133541 L-Tyrosine + 0.0968419 Undecaprenyl-diphospho-N-acetylmuramoyl-(N-acetylglucosamine)-L-ala-D-glu-meso-2,6-diaminopimeloyl-D-ala-D-ala + 0.139553 UTP + 0.409798 L-Valine + 0.000330231 Zinc => 52.2462 ADP + 52.2462 H+ + 52.242 Phosphate + 0.749462 Diphosphate  (cytosol)

7. 3 hydroxyacyl CoA dehydratase  3 hydroxydodecanoyl CoA (ECOAH5_2)
   (S)-3-Hydroxydodecanoyl-CoA <=> H2O + Trans Dodec 2 enoyl CoA  (cytosol)
   Genes: WP_014144540.1

8. 3 hydroxyacyl CoA dehydrogenase  acetoacetyl CoA (HACD1_2)
   Acetoacetyl-CoA + H+ + NADH <=> NAD+ + S 3 Hydroxybutyryl CoA  (cytosol)
   Genes: WP_014150765.1

9. 3 hydroxyacyl CoA dehydratase  3 hydroxybutanoyl CoA (ECOAH1_2)
   S 3 Hydroxybutyryl CoA <=> Crotonoyl-CoA + H2O  (cytosol)
   Genes: WP_014144540.1

10. Acetohydroxy acid isomeroreductase (KARA1i), EC 1.1.1.86
   (S)-2-Acetolactate + H+ + NADPH => (R)-2,3-Dihydroxy-3-methylbutanoate + NADP+  (cytosol)
   Genes: WP_014145051.1

11. 3-ketoacyl-CoA thiolase (KAT2), EC 2.3.1.9
   3-Oxohexanoyl-CoA + CoA => Acetyl-CoA + Butanoyl-CoA  (cytosol)
   Genes: WP_014142845.1 or WP_014144188.1

12. Hydroxymethylglutaryl CoA synthase (ir) (HMGCOASi), EC 2.3.3.10
   Acetoacetyl-CoA + Acetyl-CoA + H2O => CoA + H+ + Hydroxymethylglutaryl CoA  (cytosol)

13. 3-ketoacyl-CoA thiolase (KAT3), EC 2.3.1.9
   3-Oxooctanoyl-CoA + CoA => Acetyl-CoA + Hexanoyl-CoA (n-C6:0CoA)  (cytosol)
   Genes: WP_014142845.1 or WP_014144188.1

14. 3-ketoacyl-CoA thiolase (KAT4), EC 2.3.1.9
   3-Oxodecanoyl-CoA + CoA => Acetyl-CoA + Octanoyl-CoA (n-C8:0CoA)  (cytosol)
   Genes: WP_014142845.1 or WP_014144188.1

15. 3-ketoacyl-CoA thiolase (KAT5), EC 2.3.1.9
   3-Oxododecanoyl-CoA + CoA => Acetyl-CoA + Decanoyl-CoA (n-C10:0CoA)  (cytosol)
   Genes: WP_014142845.1 or WP_014144188.1

16. 3-ketoacyl-CoA thiolase (KAT6), EC 2.3.1.9
   3-Oxotetradecanoyl-CoA + CoA => Acetyl-CoA + Dodecanoyl-CoA (n-C12:0CoA)  (cytosol)
   Genes: WP_014142845.1 or WP_014144188.1

17. 3-ketoacyl-CoA thiolase (KAT7), EC 2.3.1.9
   3-Oxohexadecanoyl-CoA + CoA => Acetyl-CoA + Tetradecanoyl-CoA (n-C14:0CoA)  (cytosol)
   Genes: WP_014142845.1 or WP_014144188.1

18. Nicotinate phosphoribosyltransferase (NCTPPRT)
   Nicotinate D-ribonucleotide + Diphosphate <=> H+ + Nicotinate + 5-Phospho-alpha-D-ribose 1-diphosphate  (cytosol)
   Genes: WP_014142703.1

19. NADH oxidase (NOX), EC 1.6.3.3
   H+ + NADH + O2 => Hydrogen peroxide + NAD+  (cytosol)
   Genes: WP_014144123.1 and WP_014151895.1

20. Phosphoglycerate kinase (PGK_1)
   3-Phospho-D-glyceroyl phosphate + ADP <=> 3-Phospho-D-glycerate + ATP  (cytosol)
   Genes: WP_014141862.1

21. Phosphoglycerate mutase (PGM_1), EC 5.4.2.12
   3-Phospho-D-glycerate <=> D-Glycerate 2-phosphate  (cytosol)
   Genes: WP_041825037.1

22. PPGKr, EC 3.1.3.9
   D-Glucose 6-phosphate + H2O => D-Glucose + Phosphate  (cytosol)
   Genes: WP_014144635.1

23. Phosphonate hydrogenase (periplasm) (PPTHpp)
   H2O + Phosphonate => H2 + Phosphate  (periplasm)
   Genes: WP_014146411.1